DNA replication - Streptomonospora litoralis
KEGG pathway strr03030
Organism: Streptomonospora litoralis (Prokaryotes > Bacteria > Actinomycetota > Streptomonospora)
Genes are placed on KEGG's reference pathway by orthology. The organism may not use every step.
Class: Genetic Information Processing > Replication and repair

[Genes]
  ligA (EKD16_05770): DNA ligase [K01972; EC 6.5.1.2]
  dnaB2 (EKD16_24865): Replicative DNA helicase [K02314; EC 5.6.2.3]
  dnaG (EKD16_07805): DNA primase [K02316; EC 2.7.7.101]
  polA2 (EKD16_10945): DNA polymerase I [K02335; EC 2.7.7.7]
  dnaE2 (EKD16_14200): DNA polymerase III subunit alpha [K02337; EC 2.7.7.7]
  dnaN1 (EKD16_00010): DNA polymerase III subunit beta [K02338; EC 2.7.7.7]
  dnaN2 (EKD16_00515): DNA polymerase III subunit beta [K02338; EC 2.7.7.7]
  dnaX1 (EKD16_21730): DNA polymerase III subunit tau [K02341; EC 2.7.7.7]
  polC (EKD16_19950): DNA polymerase III PolC-type [K02342; EC 2.7.7.7]
  EKD16_21700: DNA polymerase III subunit epsilon [K02342; EC 2.7.7.7]
  EKD16_25665: DNA polymerase III subunit epsilon [K02342; EC 2.7.7.7]
  dnaX2 (EKD16_24660): DNA polymerase III subunit tau [K02343; EC 2.7.7.7]
  ssb1 (EKD16_16440): single-strand DNA-binding protein [K03111]
  ssb2 (EKD16_24890): single-strand DNA-binding protein [K03111]
  rnhA (EKD16_20560): Ribonuclease HI [K03469; EC 3.1.26.4]
  rnhB (EKD16_17560): Ribonuclease HII [K03470; EC 3.1.26.4]
  pspA3 (EKD16_14905): Phosphoserine phosphatase 1 [K22316; EC 3.1.26.4, 3.1.3.73]
